Organism: Erwinia tasmaniensis Et1/99. Proteins placed by automatic annotation (unreviewed entries).

Sub-pathway: CDP-diacylglycerol from sn-glycerol 3-phosphate
Step 1 of 3: glycerol-3-phosphate 1-O-acyltransferase (EC 2.3.1.15). Genes: plsB (ETA_31030, B2VKA3)
  sn-glycerol 3-phosphate + an acyl-CoA = a 1-acyl-sn-glycero-3-phosphate + CoA [RHEA:15325]
Step 2 of 3: 1-acylglycerol-3-phosphate O-acyltransferase (EC 2.3.1.51). Genes: plsC (ETA_04420, B2VGI5)
  a 1-acyl-sn-glycero-3-phosphate + an acyl-CoA = a 1,2-diacyl-sn-glycero-3-phosphate + CoA [RHEA:19709]
Step 3 of 3: phosphatidate cytidylyltransferase (EC 2.7.7.41). Genes: cdsA (ETA_08960, B2VE14)
  a 1,2-diacyl-sn-glycero-3-phosphate + CTP + H(+) = a CDP-1,2-diacyl-sn-glycerol + diphosphate [RHEA:16229]

Pathway: CDP-diacylglycerol biosynthesis (phospholipid metabolism) in Erwinia tasmaniensis Et1/99.
